MapMan bin: Protein homeostasis > ubiquitin-proteasome system > 26S proteasome > 19S regulatory particle > non-ATPase components > regulatory component RPN5
Species: Lactuca sativa
Database: MapMan bin assignment (PLAZA 5.0)
Identifier: 19.2.5.2.2.4
Parent bin: Protein homeostasis > ubiquitin-proteasome system > 26S proteasome > 19S regulatory particle > non-ATPase components

Genes assigned to this bin (1):
- Lsat_1_v5_gn_7_53021
